# Pyruvate metabolism - Phaeobacter gallaeciensis DSM 26640
KEGG pathway pgd00620
Organism: Phaeobacter gallaeciensis DSM 26640 (Prokaryotes > Bacteria > Alphaproteobacteria > Phaeobacter)
Genes are placed on KEGG's reference pathway by orthology. The organism may not use every step.
Class: Metabolism > Carbohydrate metabolism

Pyruvate oxidation, pyruvate => acetyl-CoA (module M00307, complete in this genome)
1) Pyruvate + Thiamin diphosphate => 2-(alpha-Hydroxyethyl)thiamine diphosphate. Pyruvate + Thiamin diphosphate <=> 2-(alpha-Hydroxyethyl)thiamine diphosphate + CO2 (R00014, EC 1.2.4.1). Catalysed by pyruvate dehydrogenase E1 component subunit alpha: Gal_01569; pyruvate dehydrogenase E1 component subunit beta: Gal_01568; pyruvate dehydrogenase E1 component: Gal_01683, Gal_03287.
2) 2-(alpha-Hydroxyethyl)thiamine diphosphate + Enzyme N6-(lipoyl)lysine <=> [Dihydrolipoyllysine-residue acetyltransferase] S-acetyldihydrolipoyllysine + Thiamin diphosphate (R03270, EC 1.2.4.1). Catalysed by pyruvate dehydrogenase E1 component subunit alpha: Gal_01569; pyruvate dehydrogenase E1 component subunit beta: Gal_01568; pyruvate dehydrogenase E1 component: Gal_01683, Gal_03287.
3) [Dihydrolipoyllysine-residue acetyltransferase] S-acetyldihydrolipoyllysine <=> Acetyl-CoA + Enzyme N6-(dihydrolipoyl)lysine. Acetyl-CoA + Enzyme N6-(dihydrolipoyl)lysine <=> CoA + [Dihydrolipoyllysine-residue acetyltransferase] S-acetyldihydrolipoyllysine (R02569, EC 2.3.1.12). Catalysed by pyruvate dehydrogenase E2 component (dihydrolipoyllysine-residue acetyltransferase): Gal_01567.
Alternative to steps 1-3: Pyruvate => Acetyl-CoA. Pyruvate + CoA + NAD+ <=> Acetyl-CoA + CO2 + NADH + H+ (R00209, EC 1.2.1.104). Catalysed by pyruvate dehydrogenase E1 component subunit alpha: Gal_01569; pyruvate dehydrogenase E1 component subunit beta: Gal_01568; pyruvate dehydrogenase E1 component: Gal_01683, Gal_03287; dihydrolipoyl dehydrogenase: Gal_01585, Gal_03147, Gal_04321, Gal_04257; pyruvate dehydrogenase E2 component (dihydrolipoyllysine-residue acetyltransferase): Gal_01567.
4) Enzyme N6-(dihydrolipoyl)lysine <=> Enzyme N6-(lipoyl)lysine. Enzyme N6-(dihydrolipoyl)lysine + NAD+ <=> Enzyme N6-(lipoyl)lysine + NADH + H+ (R07618, EC 1.8.1.4). Catalysed by dihydrolipoyl dehydrogenase: Gal_01585, Gal_03147, Gal_04321, Gal_04257.

Phosphate acetyltransferase-acetate kinase pathway, acetyl-CoA => acetate (module M00579, complete in this genome)
1) Acetyl-CoA <=> Acetyl phosphate. Acetyl-CoA + Orthophosphate <=> CoA + Acetyl phosphate (R00230, EC 2.3.1.8). Catalysed by phosphate acetyltransferase: Gal_00543.
2) Acetyl phosphate <=> Acetate. ATP + Acetate <=> ADP + Acetyl phosphate (R00315, EC 2.7.2.1). Catalysed by acetate kinase: Gal_00544.

CAM (Crassulacean acid metabolism), light (module M00169, complete in this genome)
1) (S)-Malate <=> Pyruvate + CO2. (S)-Malate + NADP+ <=> Pyruvate + CO2 + NADPH + H+ (R00216, EC 1.1.1.40). Catalysed by malate dehydrogenase (oxaloacetate-decarboxylating)(NADP+): Gal_02214, Gal_03567.
2) Pyruvate <=> Phosphoenolpyruvate. ATP + Pyruvate + Orthophosphate <=> AMP + Phosphoenolpyruvate + Diphosphate (R00206, EC 2.7.9.1). Catalysed by pyruvate, orthophosphate dikinase: Gal_02853.

Further reactions
Oxaloacetate <=> (S)-Malate. (S)-Malate + NAD+ <=> Oxaloacetate + NADH + H+ (R00342, EC 1.1.1.37). Catalysed by malate dehydrogenase: Gal_03137.
Phosphoenolpyruvate => Pyruvate. ATP + Pyruvate <=> ADP + Phosphoenolpyruvate (R00200, EC 2.7.1.40). Catalysed by pyruvate kinase: Gal_02796.
Acetate <=> Acetyl adenylate. ATP + Acetate <=> Diphosphate + Acetyl adenylate (R00316, EC 6.2.1.1). Catalysed by acetyl-CoA synthetase: Gal_02110, Gal_02462.
Acetyl adenylate <=> Acetyl-CoA. Acetyl adenylate + CoA <=> AMP + Acetyl-CoA (R00236, EC 6.2.1.1). Catalysed by acetyl-CoA synthetase: Gal_02110, Gal_02462.
Acetyl-CoA => Acetoacetyl-CoA. 2 Acetyl-CoA <=> CoA + Acetoacetyl-CoA (R00238, EC 2.3.1.16, 2.3.1.9). Catalysed by acetyl-CoA C-acetyltransferase: Gal_03162, Gal_02202, Gal_03502, Gal_03377, Gal_03090.
Acetyl-CoA => (S)-Malate. (S)-Malate + CoA <=> Acetyl-CoA + H2O + Glyoxylate (R00472, EC 2.3.3.9). Catalysed by malate synthase: Gal_02501.
Pyruvate => Oxaloacetate. ATP + Pyruvate + HCO3- <=> ADP + Orthophosphate + Oxaloacetate (R00344, EC 6.4.1.1). Catalysed by pyruvate carboxylase: Gal_02549.
Acetyl-CoA => Malonyl-CoA. ATP + Acetyl-CoA + HCO3- <=> ADP + Orthophosphate + Malonyl-CoA (R00742, EC 6.4.1.2). Catalysed by acetyl-CoA carboxylase, biotin carboxylase subunit: Gal_02145; acetyl-CoA carboxylase carboxyl transferase subunit alpha: Gal_00364; acetyl-CoA carboxylase carboxyl transferase subunit beta: Gal_00079; acetyl-CoA carboxylase biotin carboxyl carrier protein: Gal_02144.
Acetyl-CoA => alpha-Isopropylmalate. alpha-Isopropylmalate + CoA <=> Acetyl-CoA + 3-Methyl-2-oxobutanoic acid + H2O (R01213, EC 2.3.3.13). Catalysed by 2-isopropylmalate synthase: Gal_00782, Gal_01696.
(R)-Lactate => Pyruvate. (R)-Lactate + 2 Ferricytochrome c <=> Pyruvate + 2 Ferrocytochrome c + 2 H+ (R00197, EC 1.1.2.4). Catalysed by D-lactate dehydrogenase (cytochrome): Gal_00600.
Oxaloacetate <=> Phosphoenolpyruvate. ATP + Oxaloacetate <=> ADP + Phosphoenolpyruvate + CO2 (R00341, EC 4.1.1.49). Catalysed by phosphoenolpyruvate carboxykinase (ATP): Gal_00248.
Phosphoenolpyruvate => Pyruvate. Nucleoside triphosphate + Pyruvate <=> NDP + Phosphoenolpyruvate (R02320, EC 2.7.1.40). Catalysed by pyruvate kinase: Gal_02796.
(S)-Malate <=> Fumarate. (S)-Malate <=> Fumarate + H2O (R01082, EC 4.2.1.2). Catalysed by fumarate hydratase, class II: Gal_02051.
(S)-Lactate => Pyruvate. (S)-Lactate + 2 Ferricytochrome c <=> Pyruvate + 2 Ferrocytochrome c + 2 H+ (R00196, EC 1.1.2.3). Catalysed by L-lactate dehydrogenase (cytochrome): Gal_03008, Gal_02548.
Acetaldehyde <=> Acetate. Acetaldehyde + NAD+ + H2O <=> Acetate + NADH + H+ (R00710, EC 1.2.1.3). Catalysed by aldehyde dehydrogenase (NAD+): Gal_00036, Gal_03746, Gal_04271, Gal_03362, Gal_03341, Gal_03874.
Ethanol <=> Acetaldehyde. Ethanol + NAD+ <=> Acetaldehyde + NADH + H+ (R00754, EC 1.1.1.1). Catalysed by S-(hydroxymethyl)glutathione dehydrogenase / alcohol dehydrogenase: Gal_03255.
(R)-S-Lactoylglutathione => (R)-Lactate. (R)-S-Lactoylglutathione + H2O <=> Glutathione + (R)-Lactate (R01736, EC 3.1.2.6). Catalysed by hydroxyacylglutathione hydrolase: Gal_00878.
(R)-Lactaldehyde <=> Methylglyoxal. (R)-Lactaldehyde + NAD+ <=> Methylglyoxal + NADH + H+ (R02527, EC 1.1.1.79). Catalysed by glyoxylate/hydroxypyruvate reductase: Gal_00773.
(R)-S-Lactoylglutathione <=> Methylglyoxal. (R)-S-Lactoylglutathione <=> Glutathione + Methylglyoxal (R02530, EC 4.4.1.5). Catalysed by lactoylglutathione lyase: Gal_01281, Gal_01414, Gal_03364.
Ethanol <=> Acetaldehyde. Ethanol + 2 Ferricytochrome c <=> 2 Ferrocytochrome c + Acetaldehyde + 2 H+ (R05198, EC 1.1.2.8). Catalysed by alcohol dehydrogenase (cytochrome c): Gal_03916.

Modules complete in this genome
Phosphate acetyltransferase-acetate kinase pathway, acetyl-CoA => acetate (M00579)
Pyruvate oxidation, pyruvate => acetyl-CoA (M00307)
CAM (Crassulacean acid metabolism), light (M00169)
